EMBL GEMs Bacillus ginsengihumi J57: TCA cycle
Organism: Bacillus ginsengihumi J57
3 reactions and 3 genes.
The model file names no subsystems; reactions are grouped by the subsystem or pathway that their identifiers have in BiGG, VMH, KEGG or MetaCyc, so a group may be only a fragment of its pathway.

reaction | equation | compartment | EC | gene rule | PMID
Pyruvate carboxylase | ATP + Bicarbonate + Pyruvate → ADP + H+ + Oxaloacetate + Phosphate | cytosol | 6.4.1.1 | G4D61_RS16905 [WP_025727012_1] | -
Pyruvate dehydrogenase (dihydrolipoamide dehydrogenase) reversible | Nicotinamide adenine dinucleotide + Dihydrolipoamide → H+ + Nicotinamide adenine dinucleotide - reduced + Lipoamide | cytosol | 1.8.1.4 | G4D61_RS13735 [WP_025729969_1] or lpdA [WP_025730173_1] | -
Oxoglutarate dehydrogenase (lipoamide) | 2-Oxoglutarate + H+ + Lipoamide ⇌ CO2 + S Succinyldihydrolipoamide | cytosol | 1.2.4.2 | - | -

Genes: G4D61_RS16905, G4D61_RS13735, lpdA